One subsystem of EMBL GEMs Oxobacter pfennigii DSM 3222, a genome-scale metabolic model of Oxobacter pfennigii DSM 3222: 3 reactions and 3 genes.
The model file names no subsystems; reactions are grouped by the subsystem or pathway that their identifiers have in BiGG, VMH, KEGG or MetaCyc, so a group may be only a fragment of its pathway.

1. ACP1 FMN, EC 3.1.3.2
   FMN + H2O → Phosphate + Riboflavin  (cytosol)
   Genes: WP_054874421.1

2. GTP cyclohydrolase II
   GTP + 3 H2O → Formate + 2 H+ + Diphosphate + 2 5 Diamino 6 hydroxy 4 5 phosphoribosylamino pyrimidine  (cytosol)
   Genes: WP_054875208.1

3. Diaminohydroxyphosphoribosylaminopyrimidine deaminase
   H+ + H2O + 2 5 Diamino 6 hydroxy 4 5 phosphoribosylamino pyrimidine → 5-Amino-6-(5'-phosphoribosylamino)uracil + Ammonium  (cytosol)
   Genes: WP_054875210.1

Subsystem: Riboflavin metabolism